autoinducer AI-2 biosynthesis I

Organism: Bacillus subtilis 168
Source: BsubCyc 2.6
This pathway was predicted computationally in this organism.

Identifier: PWY-6153
Pathway class: Autoinducer Biosynthesis
Linked pathways: S-adenosyl-L-methionine -> S-adenosyl-L-methionine biosynthesis; (S)-4,5-dihydroxypentan-2,3-dione -> S-adenosyl-L-methionine cycle I
Evidence: computational

Reactions in order:
1. S-adenosyl-L-methionine + a demethylated methyl acceptor => S-adenosyl-L-homocysteine + a methylated methyl acceptor (EC 2.1.1; RXN-7605)
   no enzyme is linked to this step in the database
2. S-adenosyl-L-homocysteine + H2O => S-ribosyl-L-homocysteine + adenine (EC 3.2.2.9; ADENOSYLHOMOCYSTEINE-NUCLEOSIDASE-RXN)
   enzyme: S-adenosylhomocysteine nucleosidase, encoded by mtnN (BSU27270)
3. S-ribosyl-L-homocysteine => L-homocysteine + (S)-4,5-dihydroxypentan-2,3-dione (EC 4.4.1.21; RIBOSYLHOMOCYSTEINASE-RXN)
   enzyme: S-ribosylhomocysteine lyase, encoded by luxS (BSU30670)
4. (S)-4,5-dihydroxypentan-2,3-dione => (2R,4S)-2-methyl-2,4-dihydroxydihydrofuran-3-one (RXN-10015; spontaneous)
5. (2R,4S)-2-methyl-2,4-dihydroxydihydrofuran-3-one + H2O => (2R,4S)-2-methyl-2,3,3,4-tetrahydroxytetrahydrofuran (RXN-10017; spontaneous)

Genes (2): mtnN, luxS
